# Hadhb
Organism: Mus musculus (translated from human by orthology)
Evidence: text mining, prediction, high-throughput screens or automatic expansion of pathway diagrams; not curated as such by hand
Identifier: Q99JY0
Protein name: Trifunctional enzyme subunit beta, mitochondrial

Text-mined or predicted regulation:
Egr1 (Early growth response protein 1) regulates transcription of Hadhb [PAZAR, DoRothEA confidence D; PMID 20690147]
Esr1 (Estrogen receptor) induces transcription of Hadhb [ExTRI; PMID 22375075]
Transcription factors without a cited paper, each regulates transcription of Hadhb: Cebpa, Ctcf, E2f1, E2f4, Ets1, Stat1, Tfap2c, Znf263 [PAZAR, DoRothEA confidence D]; Hnf4a [ENCODE-proximal, PAZAR, DoRothEA confidence D]; Myc [RegNetwork, TRED, DoRothEA confidence D]; Nfkb2, Snapc4, Tgif2 [ReMap, DoRothEA confidence D]